Oxidative Phosphorylation in Catelliglobosispora koreensis DSM 44566
Subsystem of EMBL GEMs Catelliglobosispora koreensis DSM 44566, a genome-scale metabolic model of Catelliglobosispora koreensis DSM 44566. It holds 17 reactions and 36 genes.
The model file names no subsystems; reactions are grouped by the subsystem or pathway that their identifiers have in BiGG, VMH, KEGG or MetaCyc, so a group may be only a fragment of its pathway.

1. Cytochrome oxidase bd (ubiquinol-8: 2 protons) (CYTBD)
   2 H+ [cytosol] + 0.5 O2 [cytosol] + Ubiquinol-8 [cytosol] -> H2O [cytosol] + Ubiquinone-8 [cytosol] + 2 H+ [extracellular space]
   Genes: WP_020524305.1 and WP_020524306.1 and WP_020525763.1 and WP_020525764.1

2. Glucose dehydrogenase (ubiquinone-8 as acceptor) (periplasm) (GLCDpp)
   Ubiquinone-8 [cytosol] + D-Glucose [periplasm] + H2O [periplasm] -> Ubiquinol-8 [cytosol] + D-Gluconate [periplasm] + H+ [periplasm]
   Genes: WP_020525376.1 or WP_026208763.1 or WP_085952207.1

3. L-Lactate dehydrogenase (ubiquinone) (L_LACD2), EC 1.1.2.3
   L-Lactate + Ubiquinone-8 -> Pyruvate + Ubiquinol-8  (cytosol)
   Genes: WP_020521326.1 or (WP_020525583.1 and WP_020525584.1 and WP_020525585.1)

4. NADH dehydrogenase (ubiquinone-8 ) (NADH5)
   H+ + Nicotinamide adenine dinucleotide - reduced + Ubiquinone-8 -> Nicotinamide adenine dinucleotide + Ubiquinol-8  (cytosol)
   Genes: WP_020524776.1 or WP_026208227.1

5. NADPH Quinone Reductase (Ubiquinone-8) (NADPHQR2)
   H+ + Nicotinamide adenine dinucleotide phosphate - reduced + Ubiquinone-8 -> Nicotinamide adenine dinucleotide phosphate + Ubiquinol-8  (cytosol)
   Genes: WP_020520968.1

6. Nitrate reductase (Ubiquinol-8) (NO3R1)
   2 H+ [cytosol] + Nitrate [cytosol] + Ubiquinol-8 [cytosol] -> H2O [cytosol] + Nitrite [cytosol] + Ubiquinone-8 [cytosol] + 2 H+ [extracellular space]
   Genes: WP_020523629.1 and WP_020524363.1 and WP_020524366.1 and WP_051105155.1

7. Nitrite Reductase (NADH) (NTRIR2x), EC 1.7.1.4
   5 H+ + 3 Nicotinamide adenine dinucleotide - reduced + Nitrite -> 2 H2O + 3 Nicotinamide adenine dinucleotide + Ammonium  (cytosol)
   Genes: WP_020520436.1 and WP_020525065.1 and WP_040390633.1

8. QRr
   H+ + Nicotinamide adenine dinucleotide phosphate - reduced + Ubiquinone -> Nicotinamide adenine dinucleotide phosphate + Ubiquinol  (cytosol)
   Genes: WP_026208680.1

9. Thioredoxin reductase (NADPH) (TRDR), EC 1.8.1.9
   H+ + Nicotinamide adenine dinucleotide phosphate - reduced + Oxidized thioredoxin -> Nicotinamide adenine dinucleotide phosphate + Reduced thioredoxin  (cytosol)
   Genes: WP_020520887.1 or WP_020522699.1 or WP_020524675.1 or WP_020524740.1 or WP_020525709.1 or WP_020525940.1

10. CYO1a
   2 H+ [cytosol] + 2 Ferricytochrome c [cytosol] + Ubiquinol [cytosol] -> 2 H+ [extracellular space] + 2 Ferrocytochrome c C42H53FeN8O6S2 [cytosol] + Ubiquinone [cytosol]
   Genes: WP_020521336.1 and WP_020521337.1 and WP_020521338.1

11. CYO1b
   0.5 O2 + 2 Ferrocytochrome c C42H53FeN8O6S2 -> H2O + 2 Ferricytochrome c  (cytosol)
   Genes: WP_020521347.1 and WP_020525414.1 and WP_026208404.1 and WP_083929491.1

12. L-Lactate dehydrogenase (menaquinone) (L_LACD3), EC 1.1.2.3
   L-Lactate + Menaquinone 8 -> Menaquinol 8 + Pyruvate  (cytosol)
   Genes: WP_020525583.1 and WP_020525584.1 and WP_020525585.1

13. Nitrate reductase (Menaquinol-8) (NO3R2)
   2 H+ [cytosol] + Menaquinol 8 [cytosol] + Nitrate [cytosol] -> H2O [cytosol] + Menaquinone 8 [cytosol] + Nitrite [cytosol] + 2 H+ [extracellular space]
   Genes: WP_020523629.1 and WP_020524363.1 and WP_020524366.1 and WP_051105155.1

14. NADH dehydrogenase (menaquinone-8 & 0 protons) (NADH10)
   H+ + Menaquinone 8 + Nicotinamide adenine dinucleotide - reduced -> Menaquinol 8 + Nicotinamide adenine dinucleotide  (cytosol)
   Genes: WP_020524776.1 or WP_026208227.1 or WP_085952205.1

15. NADPH Quinone Reductase (Menaquinone-8) (NADPHQR3)
   H+ + Menaquinone 8 + Nicotinamide adenine dinucleotide phosphate - reduced -> Menaquinol 8 + Nicotinamide adenine dinucleotide phosphate  (cytosol)
   Genes: WP_085952205.1

16. NADH dehydrogenase (demethylmenaquinone-8 & 0 protons) (NADH9)
   2-Demethylmenaquinone 8 + H+ + Nicotinamide adenine dinucleotide - reduced -> 2-Demethylmenaquinol 8 + Nicotinamide adenine dinucleotide  (cytosol)
   Genes: WP_020524776.1 or WP_026208227.1

17. Trimethylamine N-oxide reductase (demethylmenaquinol 8) (TMAOR2e)
   2-Demethylmenaquinol 8 [cytosol] + H+ [extracellular space] + Trimethylamine N-oxide [extracellular space] -> 2-Demethylmenaquinone 8 [cytosol] + H2O [extracellular space] + Trimethylamine [extracellular space]